Path2Models BMID000000141553: Galactose metabolism
Organism: Thioalkalivibrio sp. (strain K90mix)
9 reactions and 10 genes.
The model assigns no subsystems; reactions are grouped by the KEGG pathway of their KEGG reaction, so a group may be only a fragment of its pathway. Arrows are two-way because the pipeline did not curate directions.

1. alpha-D-Glucose 1-phosphate 1,6-phosphomutase (MNXR34277_i), EC 5.4.2.10, 5.4.2.2, 5.4.2.5, 5.4.2.6, 5.4.2.8
   alpha-D-glucose 6-phosphate(2-) <=> alpha-D-glucose 1-phosphate(2-)  (intracellular)
   Genes: TK90_0742 or TK90_1093 or MetaCyc_GH8D_765_MONOMER
   KEGG R00959

2. UTP:alpha-D-glucose-1-phosphate uridylyltransferase (MNXR37123_i), EC 2.7.7.9
   H(+) + diphosphate(3-) + UDP-D-glucose(2-) <=> H(+) + UTP (3-) + alpha-D-glucose 1-phosphate(2-)  (intracellular)
   Genes: TK90_1219 or MetaCyc_GH8D_1252_MONOMER
   KEGG R00289

3. UTP:D-Tagatose 6-phosphate 1-phosphotransferase (MNXR59464_i), EC 2.7.1.11
   2 H(+) + D-tagatose 1,6-bisphosphate + UDP <=> UTP (3-) + D-tagatofuranose 6-phosphate(2-)  (intracellular)
   Genes: TK90_0054 or TK90_0085
   KEGG R03238

4. ATP:D-tagatose-6-phosphate 1-phosphotransferase (MNXR4173_i), EC 2.7.1.11, 2.7.1.144, 2.7.1.145, 2.7.1.56
   H(+) + D-tagatose 1,6-bisphosphate + ADP <=> ATP + D-tagatofuranose 6-phosphate(2-)  (intracellular)
   Genes: TK90_0054 or TK90_0085
   KEGG R03236

5. CTP:D-Tagatose 6-phosphate 1-phosphotransferase (MNXR59463_i), EC 2.7.1.11
   2 H(+) + D-tagatose 1,6-bisphosphate + CDP <=> CTP(3-) + D-tagatofuranose 6-phosphate(2-)  (intracellular)
   Genes: TK90_0054 or TK90_0085
   KEGG R03237

6. ITP:D-Tagatose 6-phosphate 1-phosphotransferase (MNXR59465_i), EC 2.7.1.11
   2 H(+) + D-tagatose 1,6-bisphosphate + IDP <=> ITP(3-) + D-tagatofuranose 6-phosphate(2-)  (intracellular)
   Genes: TK90_0054 or TK90_0085
   KEGG R03239

7. ATP:alpha-D-glucose 6-phosphotransferase (MNXR14890_i), EC 2.7.1.1, 2.7.1.2
   H(+) + alpha-D-glucose 6-phosphate(2-) + ADP <=> ATP + alpha-D-glucose  (intracellular)
   Genes: TK90_1981
   KEGG R01786

8. alpha-D-Glucose 6-phosphate phosphohydrolase (MNXR14892_i), EC 3.1.3.9
   H2O + alpha-D-glucose 6-phosphate(2-) <=> phosphate + alpha-D-glucose  (intracellular)
   Genes: TK90_1981
   KEGG R01788

9. UDP-glucose 4-epimerase (MNXR55998_i), EC 5.1.3.2
   UDP-D-glucose(2-) <=> UDP-alpha-D-galactose  (intracellular)
   Genes: TK90_2493 or MetaCyc_GH8D_2549_MONOMER
   KEGG R00291

Genes: TK90_0742, TK90_1093, MetaCyc_GH8D_765_MONOMER, TK90_1981, TK90_1219, MetaCyc_GH8D_1252_MONOMER, TK90_0054, TK90_0085, TK90_2493, MetaCyc_GH8D_2549_MONOMER